# Vesicle trafficking > Golgi-ER retrograde trafficking > Coat protein I (COPI) coatomer machinery > coat protein complex > cargo adaptor F-subcomplex > subunit beta

Organism: Tripterygium wilfordii
Source: MapMan bin assignment (PLAZA 5.0)

Genes assigned to this bin (2):
- TWI31G0448
- TWI79G1746

Identifier: 22.2.1.1.4.1
Parent bin: Vesicle trafficking > Golgi-ER retrograde trafficking > Coat protein I (COPI) coatomer machinery > coat protein complex > cargo adaptor F-subcomplex
